A KEGG organism pathway
Organism: Leptospira kmetyi (Prokaryotes > Bacteria > Spirochaetota > Leptospira)
Genes are placed on KEGG's reference pathway by orthology. The organism may not use every step.

## Reactions
  L-Tyrosine => L-Tyrosyl-tRNA(Tyr). ATP + L-Tyrosine + tRNA(Tyr) <=> AMP + Diphosphate + L-Tyrosyl-tRNA(Tyr) (R02918, EC 6.1.1.1). Catalysed by tyrosyl-tRNA synthetase: EFP84_01710.
  L-Alanine => L-Alanyl-tRNA. ATP + L-Alanine + tRNA(Ala) <=> AMP + Diphosphate + L-Alanyl-tRNA (R03038, EC 6.1.1.7). Catalysed by alanyl-tRNA synthetase: EFP84_05825.
  L-Arginine => L-Arginyl-tRNA(Arg). ATP + L-Arginine + tRNA(Arg) <=> AMP + Diphosphate + L-Arginyl-tRNA(Arg) (R03646, EC 6.1.1.19). Catalysed by arginyl-tRNA synthetase: EFP84_18280.
  L-Asparagine => L-Asparaginyl-tRNA(Asn). ATP + L-Asparagine + tRNA(Asn) <=> AMP + Diphosphate + L-Asparaginyl-tRNA(Asn) (R03648, EC 6.1.1.22). Catalysed by asparaginyl-tRNA synthetase: EFP84_03090.
  L-Asparaginyl-tRNA(Asn) => L-Aspartyl-tRNA(Asn). L-Asparaginyl-tRNA(Asn) + L-Glutamate + Orthophosphate + ADP <=> L-Aspartyl-tRNA(Asn) + L-Glutamine + ATP + H2O (R04212, EC 6.3.5.6). Catalysed by aspartyl-tRNA(Asn)/glutamyl-tRNA(Gln) amidotransferase subunit A: gatA (EFP84_03125), EFP84_14785; aspartyl-tRNA(Asn)/glutamyl-tRNA(Gln) amidotransferase subunit B: gatB (EFP84_09830); aspartyl-tRNA(Asn)/glutamyl-tRNA(Gln) amidotransferase subunit C: gatC (EFP84_03130).
  L-Cysteine => L-Cysteinyl-tRNA(Cys). ATP + L-Cysteine + tRNA(Cys) <=> AMP + Diphosphate + L-Cysteinyl-tRNA(Cys) (R03650, EC 6.1.1.16). Catalysed by cysteinyl-tRNA synthetase: EFP84_03105.
  L-Glutamate => L-Glutamyl-tRNA(Gln). ATP + L-Glutamate + tRNA(Gln) <=> AMP + Diphosphate + L-Glutamyl-tRNA(Gln) (R03651, EC 6.1.1.24). Catalysed by nondiscriminating glutamyl-tRNA synthetase: EFP84_10165.
  Glutaminyl-tRNA => L-Glutamyl-tRNA(Gln). Glutaminyl-tRNA + L-Glutamate + Orthophosphate + ADP <=> L-Glutamyl-tRNA(Gln) + L-Glutamine + ATP + H2O (R03905, EC 6.3.5.7). Catalysed by aspartyl-tRNA(Asn)/glutamyl-tRNA(Gln) amidotransferase subunit A: gatA, EFP84_14785; aspartyl-tRNA(Asn)/glutamyl-tRNA(Gln) amidotransferase subunit B: gatB; aspartyl-tRNA(Asn)/glutamyl-tRNA(Gln) amidotransferase subunit C: gatC.
  Glycine => Glycyl-tRNA(Gly). ATP + Glycine + tRNA(Gly) <=> AMP + Diphosphate + Glycyl-tRNA(Gly) (R03654, EC 6.1.1.14). Catalysed by glycyl-tRNA synthetase: EFP84_17640.
  L-Histidine => L-Histidyl-tRNA(His). ATP + L-Histidine + tRNA(His) <=> AMP + Diphosphate + L-Histidyl-tRNA(His) (R03655, EC 6.1.1.21). Catalysed by histidyl-tRNA synthetase: EFP84_11105.
  L-Isoleucine => L-Isoleucyl-tRNA(Ile). ATP + L-Isoleucine + tRNA(Ile) <=> AMP + Diphosphate + L-Isoleucyl-tRNA(Ile) (R03656, EC 6.1.1.5). Catalysed by isoleucyl-tRNA synthetase: EFP84_06100.
  L-Leucine => L-Leucyl-tRNA. ATP + L-Leucine + tRNA(Leu) <=> AMP + Diphosphate + L-Leucyl-tRNA (R03657, EC 6.1.1.4). Catalysed by leucyl-tRNA synthetase: EFP84_13020.
  L-Lysine => L-Lysyl-tRNA. ATP + L-Lysine + tRNA(Lys) <=> AMP + Diphosphate + L-Lysyl-tRNA (R03658, EC 6.1.1.6). Catalysed by lysyl-tRNA synthetase, class II: lysS (EFP84_00760).
  L-Methionine => L-Methionyl-tRNA. ATP + L-Methionine + tRNA(Met) <=> AMP + Diphosphate + L-Methionyl-tRNA (R03659, EC 6.1.1.10). Catalysed by methionyl-tRNA synthetase: EFP84_08410.
  L-Methionyl-tRNA + 10-Formyltetrahydrofolate <=> Tetrahydrofolate + N-Formylmethionyl-tRNA (R03940, EC 2.1.2.9). Catalysed by methionyl-tRNA formyltransferase: fmt (EFP84_01940).
  L-Phenylalanine => L-Phenylalanyl-tRNA(Phe). ATP + L-Phenylalanine + tRNA(Phe) <=> AMP + Diphosphate + L-Phenylalanyl-tRNA(Phe) (R03660, EC 6.1.1.20). Catalysed by phenylalanyl-tRNA synthetase alpha chain: EFP84_09995; phenylalanyl-tRNA synthetase beta chain: EFP84_12330.
  L-Proline => L-Prolyl-tRNA(Pro). ATP + L-Proline + tRNA(Pro) <=> AMP + Diphosphate + L-Prolyl-tRNA(Pro) (R03661, EC 6.1.1.15). Catalysed by prolyl-tRNA synthetase: EFP84_17075.
  L-Serine => L-Seryl-tRNA(Ser). ATP + L-Serine + tRNA(Ser) <=> AMP + Diphosphate + L-Seryl-tRNA(Ser) (R03662, EC 6.1.1.11). Catalysed by seryl-tRNA synthetase: EFP84_10790.
  L-Threonine => L-Threonyl-tRNA(Thr). ATP + L-Threonine + tRNA(Thr) <=> AMP + Diphosphate + L-Threonyl-tRNA(Thr) (R03663, EC 6.1.1.3). Catalysed by threonyl-tRNA synthetase: thrS (EFP84_16240).
  L-Tryptophan => L-Tryptophanyl-tRNA(Trp). ATP + L-Tryptophan + tRNA(Trp) <=> AMP + Diphosphate + L-Tryptophanyl-tRNA(Trp) (R03664, EC 6.1.1.2). Catalysed by tryptophanyl-tRNA synthetase: trpS (EFP84_13285).
  L-Valine => L-Valyl-tRNA(Val). ATP + L-Valine + tRNA(Val) <=> AMP + Diphosphate + L-Valyl-tRNA(Val) (R03665, EC 6.1.1.9). Catalysed by valyl-tRNA synthetase: EFP84_13945.
  L-Aspartate => L-Aspartyl-tRNA(Asp). tRNA(Asp) + L-Aspartate + ATP <=> L-Aspartyl-tRNA(Asp) + Diphosphate + AMP (R05577, EC 6.1.1.12). Catalysed by aspartyl-tRNA synthetase: aspS (EFP84_18250).
  L-Glutamate => L-Glutamyl-tRNA(Glu). tRNA(Glu) + L-Glutamate + ATP <=> L-Glutamyl-tRNA(Glu) + Diphosphate + AMP (R05578, EC 6.1.1.24). Catalysed by nondiscriminating glutamyl-tRNA synthetase: EFP84_10165.
  L-Serine => L-Seryl-tRNA(Sec). ATP + L-Serine + tRNA(Sec) <=> AMP + Diphosphate + L-Seryl-tRNA(Sec) (R08218, EC 6.1.1.11). Catalysed by seryl-tRNA synthetase: EFP84_10790.

## Other genes on the map
  EFP84_01735: tRNA-Ala [K14218]
  EFP84_14940: tRNA-Ala [K14218]
  EFP84_11265: tRNA-Arg [K14219]
  EFP84_08335: tRNA-Arg [K14219]
  EFP84_12885: tRNA-Arg [K14219]
  EFP84_15830: tRNA-Arg [K14219]
  EFP84_02090: tRNA-Asn [K14220]
  EFP84_00795: tRNA-Asp [K14221]
  EFP84_01070: tRNA-Cys [K14222]
  EFP84_08845: tRNA-Gln [K14223]
  EFP84_07400: tRNA-Glu [K14224]
  EFP84_10720: tRNA-Gly [K14225]
  EFP84_03360: tRNA-Gly [K14225]
  EFP84_08330: tRNA-His [K14226]
  EFP84_14945: tRNA-Ile [K14227]
  EFP84_11425: tRNA-Leu [K14228]
  EFP84_07120: tRNA-Leu [K14228]
  EFP84_01075: tRNA-Leu [K14228]
  EFP84_00785: tRNA-Leu [K14228]
  EFP84_05675: tRNA-Leu [K14228]
  EFP84_07405: tRNA-Lys [K14229]
  EFP84_04370: tRNA-Met [K14230]
  EFP84_04675: tRNA-Met [K14230]
  EFP84_00555: tRNA-Met [K14230]
  EFP84_07020: tRNA-Phe [K14231]
  EFP84_08340: tRNA-Pro [K14232]
  EFP84_13240: tRNA-Pro [K14232]
  EFP84_11280: tRNA-Ser [K14233]
  EFP84_11285: tRNA-Ser [K14233]
  EFP84_10755: tRNA-Ser [K14233]
  EFP84_12225: tRNA-Thr [K14234]
  EFP84_07665: tRNA-Thr [K14234]
  EFP84_14230: tRNA-Thr [K14234]
  EFP84_07660: tRNA-Trp [K14235]
  EFP84_14225: tRNA-Tyr [K14236]
  EFP84_12840: tRNA-Val [K14237]
  EFP84_08500: tRNA-Val [K14237]

The pathway described above: Aminoacyl-tRNA biosynthesis - Leptospira kmetyi
KEGG pathway lkm00970
Class: Genetic Information Processing > Translation
